AGORA2 Acinetobacter radioresistens WC A 157: CoA synthesis
Organism: Acinetobacter radioresistens WC A 157
12 reactions and 9 genes.

1. acyl-carrier protein synthase (ACPS1), EC 2.7.8.7
   apoprotein + CoA → acyl carrier protein + H+ + adenosine 3,5-bismonophosphate(4-)  (cytosol)
   MetaNetX MNXR81542

2. ATP:Pantothenate 4-Phosphotransferase (r0578), EC 2.7.1.33
   ATP + pantetheine ⇌ ADP + H+ + Pantetheine 4-phosphate  (cytosol)
   Genes: 903900.3.1682_9.peg
   MetaNetX MNXR5843

3. Phosphopantetheine Adenylyltransferase (Ec 2.7.7.3) (PTPAT)
   ATP + H+ + Pantetheine 4-phosphate → Dephospho-CoA + Diphosphate  (cytosol)
   Genes: 903900.3.2280_15.peg
   MetaNetX MNXR4514

4. Dephospho Coenzyme A Kinase (DPCOAK), EC 2.7.1.24
   ATP + Dephospho-CoA → ADP + CoA + H+  (cytosol)
   Genes: 903900.3.632_12.peg
   Rhea 18248; KEGG R00130; MetaNetX MNXR97762

5. 2 dehydropantoate formaldehyde lyase 3 methyl 2 oxobutanoate forming (2DHPL)
   2-Dehydropantoate ⇌ 3-methyl-2-oxobutanoate + formaldehyde  (cytosol)
   Genes: ACINWCA157_RS00290
   MetaNetX MNXR7147

6. 3-methyl-2-oxobutanoate hydroxymethyltransferase (MOHMT), EC 2.1.2.11
   3-methyl-2-oxobutanoate + H2O + 5,10-Methylenetetrahydrofolate → 2-Dehydropantoate + 5,6,7,8-Tetrahydrofolate  (cytosol)
   Genes: 903900.3.376.peg
   MetaNetX MNXR3626

7. 2-dehydropantoate 2-reductase (DPR), EC 1.1.1.169
   2-Dehydropantoate + H+ + NADPH → NADP+ + (R)-Pantoate  (cytosol)
   Genes: 903900.3.970.peg

8. pantothenate synthase (PANTS), EC 6.3.2.1
   beta-alanine + ATP + (R)-Pantoate → AMP + H+ + (R)-Pantothenate + Diphosphate  (cytosol)
   Genes: 903900.3.375.peg
   MetaNetX MNXR4088

9. Pantothenate Kinase (PNTK), EC 2.7.1.33
   ATP + (R)-Pantothenate → D-4-Phosphopantothenate + ADP + H+  (cytosol)
   Genes: 903900.3.1682_9.peg
   Rhea 16376; KEGG R03018; MetaNetX MNXR103050

10. Phosphopantothenate-Cysteine Ligase (PPNCL3), EC 6.3.2.-, 6.3.2.5
   D-4-Phosphopantothenate + ATP + L-cysteine → N-((R)-4-Phosphopantothenoyl)-L-cysteine + AMP + H+ + Diphosphate  (cytosol)
   Genes: ACINWCA157_RS11720
   Rhea 25159; KEGG R04230; MetaNetX MNXR103120

11. Phosphopantothenoylcysteine Decarboxylase (PPCDC), EC 4.1.1.36
   N-((R)-4-Phosphopantothenoyl)-L-cysteine + H+ → CO2 + Pantetheine 4-phosphate  (cytosol)
   Genes: 903900.3.2323.peg
   Rhea 16796; KEGG R03269; MetaNetX MNXR103098

12. (R)-4-Phosphopantothenate:L-Cysteine Ligase Ec:6.3.2.5 (r0671)
   D-4-Phosphopantothenate + CTP + L-cysteine → N-((R)-4-Phosphopantothenoyl)-L-cysteine + CMP + H+ + Diphosphate  (cytosol)
   Genes: 903900.3.2323.peg
   MetaNetX MNXR4400